# Coenzyme metabolism > tetrahydrofolate metabolism > pterin biosynthesis > dihydroneopterin aldolase

Organism: Oryza alta
Source: MapMan bin assignment (PLAZA 5.0)

Genes assigned to this bin (5):
GWHGAZTO099131, GWHGAZTO036981, GWHGAZTO052738, GWHGAZTO049734, GWHGAZTO096309

Identifier: 7.5.2.3
Parent bin: Coenzyme metabolism > tetrahydrofolate metabolism > pterin biosynthesis
